UDP-N-acetyl-alpha-D-glucosamine biosynthesis in Parazoarcus communis SWub3 = DSM 12120

Class: Nucleotide-sugar biosynthesis. Proteins placed by automatic annotation (unreviewed entries).

Sub-pathway: UDP-N-acetyl-alpha-D-glucosamine from N-acetyl-alpha-D-glucosamine 1-phosphate
Step 1 of 1: UDP-N-acetylglucosamine diphosphorylase (EC 2.7.7.23); glucosamine-1-phosphate N-acetyltransferase (EC 2.3.1.157). Genes: glmU (DNK49_18280, A0A323UQ24)
  N-acetyl-alpha-D-glucosamine 1-phosphate + UTP + H(+) = UDP-N-acetyl-alpha-D-glucosamine + diphosphate [RHEA:13509]
  alpha-D-glucosamine 1-phosphate + acetyl-CoA = N-acetyl-alpha-D-glucosamine 1-phosphate + CoA + H(+) [RHEA:13725]
